Vesicle trafficking > post-Golgi trafficking > coat protein recruiting > ARF-GTPase activation > class I ARF-GAP protein
Pisum sativum, MapMan bin assignment (PLAZA 5.0)

Identifier: 22.3.2.3.1
Parent bin: Vesicle trafficking > post-Golgi trafficking > coat protein recruiting > ARF-GTPase activation

Genes assigned to this bin (5):
- Psat2g147520
- Psat3g190200
- Psat5g054680
- Psat7g039200
- Psat7g173960
